Organism: Elaeis guineensis
Source: MapMan bin assignment (PLAZA 5.0)

Genes assigned to this bin (1):
- p5.00_sc00153_p0027

MapMan bin: Vesicle trafficking > endocytic trafficking > ubiquitylated cargo adaptation > cargo deubiquitination > deubiquitinase recruiting protein (BRO1)
Identifier: 22.4.3.2.2
Parent bin: Vesicle trafficking > endocytic trafficking > ubiquitylated cargo adaptation > cargo deubiquitination
